Coenzyme A biosynthesis in Stieleria bergensis

Class: Cofactor biosynthesis. Proteins placed by automatic annotation (unreviewed entries).

Sub-pathway: CoA from (R)-pantothenate
Step 1 of 5: pantothenate kinase (EC 2.7.1.33). Genes: coaX (SV7mr_02950, A0A517SNW1)
  (R)-pantothenate + ATP = (R)-4'-phosphopantothenate + ADP + H(+) [RHEA:16373]
Step 4 of 5: pantetheine-phosphate adenylyltransferase (EC 2.7.7.3). Genes: coaD (SV7mr_06910, A0A517SQ04)
  (R)-4'-phosphopantetheine + ATP + H(+) = 3'-dephospho-CoA + diphosphate [RHEA:19801]
Step 5 of 5: dephospho-CoA kinase (EC 2.7.1.24). Genes: coaE (SV7mr_25800, A0A517SVD9)
  3'-dephospho-CoA + ATP = ADP + CoA + H(+) [RHEA:18245]
